A KEGG organism pathway
Organism: Streptomyces secundicynarae (Prokaryotes > Bacteria > Actinomycetota > Streptomyces)
Genes are placed on KEGG's reference pathway by orthology. The organism may not use every step.
Only part of this genome's gene assignments is listed here.

Reactions
* Aminoimidazole ribotide => 4-Amino-2-methyl-5-(phosphooxymethyl)pyrimidine. Aminoimidazole ribotide + S-Adenosyl-L-methionine <=> 4-Amino-2-methyl-5-(phosphooxymethyl)pyrimidine + 5'-Deoxyadenosine + L-Methionine + Formate + CO (R03472, EC 4.1.99.17). Catalysed by phosphomethylpyrimidine synthase: thiC (ABZO29_22700).
* 4-Amino-5-hydroxymethyl-2-methylpyrimidine diphosphate + 2-(2-Carboxy-4-methylthiazol-5-yl)ethyl phosphate => Thiamin monophosphate. 4-Amino-5-hydroxymethyl-2-methylpyrimidine diphosphate + 2-(2-Carboxy-4-methylthiazol-5-yl)ethyl phosphate <=> Thiamin monophosphate + Diphosphate + CO2 (R10712, EC 2.5.1.3). Catalysed by thiamine-phosphate pyrophosphorylase: thiE (ABZO29_32840).
* Glycine => Iminoglycine. Glycine + Oxygen <=> Iminoglycine + Hydrogen peroxide (R07463, EC 1.4.3.19). Catalysed by glycine oxidase: thiO (ABZO29_32820).
* 4-Amino-5-hydroxymethyl-2-methylpyrimidine diphosphate + 4-Methyl-5-(2-phosphooxyethyl)thiazole => Thiamin monophosphate. 4-Amino-5-hydroxymethyl-2-methylpyrimidine diphosphate + 4-Methyl-5-(2-phosphooxyethyl)thiazole <=> Diphosphate + Thiamin monophosphate (R03223, EC 2.5.1.3). Catalysed by thiamine-phosphate pyrophosphorylase: thiE.

The pathway described above: Thiamine metabolism - Streptomyces secundicynarae
KEGG pathway ssec00730
Class: Metabolism > Metabolism of cofactors and vitamins
